N-acetylneuraminate degradation in Streptomyces luteolifulvus

Class: Amino-sugar metabolism. Proteins placed by automatic annotation (unreviewed entries).

Sub-pathway: D-fructose 6-phosphate from N-acetylneuraminate
Step 5 of 5: glucosamine-6-phosphate deaminase (EC 3.5.99.6). Genes: nagB (F7R91_10650, A0A6H9V3B1)
  alpha-D-glucosamine 6-phosphate + H2O = beta-D-fructose 6-phosphate + NH4(+) [RHEA:12172]
